L-valine degradation in Fusarium langsethiae

Class: Amino-acid degradation. Proteins placed by automatic annotation (unreviewed entries).

Member: 3-hydroxyisobutyrate dehydrogenase (EC 1.1.1.31). Genes: FLAG1_06141 (A0A0M9EWN5)
  3-hydroxy-2-methylpropanoate + NAD(+) = 2-methyl-3-oxopropanoate + NADH + H(+) [RHEA:17681]
